Gluconeogenesis in Tuwongella immobilis

Genome GCF_901538355.1 (Planctomycetota); 3 of 6 orthologous groups present.

- PpsA, Phosphoenolpyruvate synthase/pyruvate phosphate dikinase (COG0574; EC 2.7.9.1;EC 2.7.9.2): GMBLW1_RS15915 (WP_162658934.1, 833 aa), GMBLW1_RS16590 (WP_162659059.1, 913 aa)
- PckA, Phosphoenolpyruvate carboxykinase, ATP-dependent (COG1866; EC 4.1.1.49): GMBLW1_RS13300 (WP_162658337.1, 541 aa)
- SuhB, Archaeal fructose-1,6-bisphosphatase (COG0483; EC 3.1.3.11): GMBLW1_RS00660 (WP_162655894.1, 622 aa), GMBLW1_RS05830 (WP_162657004.1, 275 aa), GMBLW1_RS06700 (WP_162657166.1, 263 aa)
Not found in this genome: PckG (COG1274), Fbp (COG0158), FbpC (COG3855)
